Organism: Aegilops tauschii
Source: PlantRegMap (part 2 of 4)
Method: promoter scan with the factor's binding motif, no further support

Genes with the motif in their promoter, continued:
F775_08493 F775_08500 F775_08503 F775_08504 F775_08509 F775_08512 F775_08515 F775_08517 F775_08522 F775_08524 F775_08531 F775_08542 F775_08543 F775_08546 F775_08555 F775_08558 F775_08561 F775_08569 F775_08571 F775_08572 F775_08575 F775_08601 F775_08602 F775_08604 F775_08606
F775_08608 F775_08609 F775_08611 F775_08616 F775_08618 F775_08620 F775_08621 F775_08626 F775_08628 F775_08637 F775_08645 F775_08646 F775_08647 F775_08652 F775_08655 F775_08657 F775_08662 F775_08676 F775_08685 F775_08692 F775_08698 F775_08704 F775_08705 F775_08709 F775_08713
F775_08715 F775_08718 F775_08721 F775_08725 F775_08727 F775_08740 F775_08742 F775_08743 F775_08744 F775_08749 F775_08757 F775_08762 F775_08765 F775_08771 F775_08773 F775_08774 F775_08776 F775_08779 F775_08781 F775_08783 F775_08784 F775_08789 F775_08791 F775_08793 F775_08795
F775_08796 F775_08797 F775_08802 F775_08805 F775_08810 F775_08815 F775_08818 F775_08819 F775_08824 F775_08825 F775_08827 F775_08828 F775_08829 F775_08830 F775_08835 F775_08836 F775_08837 F775_08840 F775_08841 F775_08843 F775_08845 F775_08846 F775_08861 F775_08863 F775_08864
F775_08867 F775_08873 F775_08877 F775_08883 F775_08887 F775_08901 F775_08913 F775_08919 F775_08922 F775_08928 F775_08935 F775_08937 F775_08942 F775_08945 F775_08947 F775_08949 F775_08952 F775_08953 F775_08956 F775_08957 F775_08958 F775_08967 F775_08968 F775_08970 F775_08971
F775_08973 F775_08974 F775_08976 F775_08977 F775_08981 F775_08988 F775_08991 F775_08993 F775_08994 F775_08998 F775_09003 F775_09007 F775_09008 F775_09012 F775_09017 F775_09018 F775_09028 F775_09031 F775_09040 F775_09042 F775_09044 F775_09051 F775_09056 F775_09057 F775_09062
F775_09063 F775_09064 F775_09066 F775_09071 F775_09072 F775_09075 F775_09077 F775_09086 F775_09087 F775_09089 F775_09095 F775_09097 F775_09100 F775_09101 F775_09103 F775_09105 F775_09106 F775_09109 F775_09110 F775_09113 F775_09115 F775_09116 F775_09118 F775_09119 F775_09126
F775_09136 F775_09137 F775_09138 F775_09140 F775_09146 F775_09149 F775_09151 F775_09153 F775_09155 F775_09156 F775_09161 F775_09162 F775_09165 F775_09173 F775_09178 F775_09179 F775_09180 F775_09182 F775_09184 F775_09185 F775_09192 F775_09199 F775_09202 F775_09204 F775_09205
F775_09207 F775_09212 F775_09214 F775_09219 F775_09224 F775_09227 F775_09231 F775_09232 F775_09234 F775_09237 F775_09239 F775_09241 F775_09242 F775_09244 F775_09248 F775_09256 F775_09262 F775_09263 F775_09265 F775_09270 F775_09272 F775_09273 F775_09281 F775_09282 F775_09284
F775_09304 F775_09306 F775_09308 F775_09309 F775_09313 F775_09314 F775_09320 F775_09325 F775_09333 F775_09360 F775_09362 F775_09369 F775_09371 F775_09382 F775_09383 F775_09385 F775_09388 F775_09389 F775_09392 F775_09394 F775_09395 F775_09401 F775_09403 F775_09404 F775_09407
F775_09409 F775_09412 F775_09414 F775_09417 F775_09423 F775_09425 F775_09436 F775_09437 F775_09438 F775_09449 F775_09450 F775_09455 F775_09458 F775_09459 F775_09463 F775_09465 F775_09468 F775_09478 F775_09480 F775_09482 F775_09485 F775_09486 F775_09489 F775_09491 F775_09494
F775_09496 F775_09498 F775_09504 F775_09508 F775_09509 F775_09513 F775_09514 F775_09515 F775_09520 F775_09521 F775_09524 F775_09533 F775_09535 F775_09538 F775_09540 F775_09547 F775_09548 F775_09552 F775_09563 F775_09564 F775_09566 F775_09568 F775_09571 F775_09577 F775_09578
F775_09600 F775_09603 F775_09610 F775_09614 F775_09616 F775_09621 F775_09623 F775_09624 F775_09625 F775_09635 F775_09636 F775_09638 F775_09640 F775_09641 F775_09645 F775_09649 F775_09651 F775_09655 F775_09657 F775_09658 F775_09664 F775_09668 F775_09672 F775_09679 F775_09681
F775_09682 F775_09688 F775_09691 F775_09697 F775_09699 F775_09710 F775_09720 F775_09724 F775_09725 F775_09726 F775_09728 F775_09729 F775_09735 F775_09746 F775_09751 F775_09752 F775_09755 F775_09757 F775_09759 F775_09765 F775_09774 F775_09776 F775_09780 F775_09785 F775_09791
F775_09799 F775_09802 F775_09808 F775_09810 F775_09814 F775_09815 F775_09819 F775_09822 F775_09824 F775_09825 F775_09827 F775_09837 F775_09843 F775_09845 F775_09848 F775_09853 F775_09856 F775_09857 F775_09858 F775_09860 F775_09861 F775_09868 F775_09869 F775_09870 F775_09875
F775_09885 F775_09886 F775_09891 F775_09894 F775_09903 F775_09904 F775_09905 F775_09908 F775_09910 F775_09913 F775_09916 F775_09918 F775_09922 F775_09925 F775_09929 F775_09931 F775_09944 F775_09946 F775_09952 F775_09955 F775_09959 F775_09962 F775_09968 F775_09972 F775_09977
F775_09979 F775_09985 F775_09987 F775_09996 F775_09999 F775_10000 F775_10001 F775_10002 F775_10009 F775_10010 F775_10015 F775_10017 F775_10023 F775_10025 F775_10027 F775_10028 F775_10031 F775_10033 F775_10038 F775_10039 F775_10040 F775_10043 F775_10044 F775_10049 F775_10054
F775_10059 F775_10060 F775_10061 F775_10064 F775_10065 F775_10069 F775_10071 F775_10072 F775_10074 F775_10076 F775_10080 F775_10083 F775_10084 F775_10085 F775_10087 F775_10094 F775_10096 F775_10097 F775_10101 F775_10103 F775_10107 F775_10108 F775_10111 F775_10114 F775_10116
F775_10117 F775_10119 F775_10123 F775_10125 F775_10131 F775_10137 F775_10139 F775_10141 F775_10147 F775_10149 F775_10154 F775_10155 F775_10156 F775_10167 F775_10168 F775_10181 F775_10189 F775_10190 F775_10192 F775_10197 F775_10198 F775_10200 F775_10201 F775_10209 F775_10211
F775_10215 F775_10216 F775_10222 F775_10226 F775_10227 F775_10228 F775_10230 F775_10231 F775_10232 F775_10243 F775_10246 F775_10252 F775_10261 F775_10263 F775_10266 F775_10268 F775_10271 F775_10272 F775_10274 F775_10277 F775_10281 F775_10285 F775_10286 F775_10302 F775_10316
F775_10320 F775_10324 F775_10327 F775_10328 F775_10330 F775_10333 F775_10334 F775_10339 F775_10342 F775_10350 F775_10355 F775_10358 F775_10363 F775_10364 F775_10371 F775_10372 F775_10378 F775_10379 F775_10380 F775_10381 F775_10385 F775_10387 F775_10392 F775_10398 F775_10399
F775_10401 F775_10404 F775_10412 F775_10416 F775_10417 F775_10419 F775_10421 F775_10434 F775_10448 F775_10455 F775_10459 F775_10462 F775_10463 F775_10468 F775_10470 F775_10473 F775_10474 F775_10499 F775_10505 F775_10506 F775_10513 F775_10515 F775_10516 F775_10518 F775_10532
F775_10533 F775_10540 F775_10552 F775_10555 F775_10562 F775_10566 F775_10568 F775_10590 F775_10594 F775_10595 F775_10596 F775_10600 F775_10614 F775_10616 F775_10625 F775_10627 F775_10629 F775_10632 F775_10645 F775_10650 F775_10651 F775_10659 F775_10666 F775_10676 F775_10679
F775_10691 F775_10694 F775_10700 F775_10704 F775_10705 F775_10710 F775_10711 F775_10713 F775_10717 F775_10724 F775_10735 F775_10737 F775_10740 F775_10743 F775_10749 F775_10752 F775_10760 F775_10763 F775_10770 F775_10779 F775_10780 F775_10790 F775_10792 F775_10795 F775_10799
F775_10802 F775_10808 F775_10809 F775_10810 F775_10811 F775_10812 F775_10814 F775_10821 F775_10824 F775_10831 F775_10832 F775_10833 F775_10844 F775_10859 F775_10863 F775_10866 F775_10877 F775_10886 F775_10887 F775_10890 F775_10894 F775_10899 F775_10903 F775_10904 F775_10912
F775_10924 F775_10926 F775_10930 F775_10936 F775_10940 F775_10941 F775_10942 F775_10953 F775_10957 F775_10959 F775_10964 F775_10965 F775_10969 F775_10978 F775_10983 F775_10984 F775_10994 F775_10996 F775_11000 F775_11001 F775_11007 F775_11017 F775_11020 F775_11023 F775_11025
F775_11037 F775_11040 F775_11041 F775_11042 F775_11055 F775_11067 F775_11069 F775_11072 F775_11073 F775_11075 F775_11076 F775_11083 F775_11085 F775_11086 F775_11089 F775_11096 F775_11102 F775_11106 F775_11133 F775_11134 F775_11139 F775_11144 F775_11145 F775_11146 F775_11155
F775_11160 F775_11165 F775_11172 F775_11184 F775_11187 F775_11188 F775_11190 F775_11193 F775_11200 F775_11204 F775_11207 F775_11215 F775_11222 F775_11226 F775_11229 F775_11231 F775_11232 F775_11236 F775_11237 F775_11239 F775_11242 F775_11249 F775_11250 F775_11252 F775_11253
F775_11258 F775_11260 F775_11261 F775_11263 F775_11264 F775_11269 F775_11271 F775_11276 F775_11278 F775_11287 F775_11291 F775_11293 F775_11296 F775_11299 F775_11301 F775_11302 F775_11305 F775_11315 F775_11317 F775_11318 F775_11319 F775_11325 F775_11328 F775_11342 F775_11343
F775_11345 F775_11346 F775_11361 F775_11367 F775_11376 F775_11381 F775_11388 F775_11392 F775_11396 F775_11403 F775_11407 F775_11410 F775_11414 F775_11416 F775_11417 F775_11423 F775_11427 F775_11428 F775_11434 F775_11438 F775_11439 F775_11446 F775_11474 F775_11481 F775_11483
F775_11484 F775_11485 F775_11488 F775_11489 F775_11490 F775_11491 F775_11492 F775_11495 F775_11511 F775_11514 F775_11516 F775_11520 F775_11523 F775_11525 F775_11526 F775_11530 F775_11533 F775_11534 F775_11536 F775_11551 F775_11565 F775_11566 F775_11569 F775_11575 F775_11577
F775_11581 F775_11583 F775_11585 F775_11587 F775_11589 F775_11593 F775_11594 F775_11595 F775_11596 F775_11600 F775_11607 F775_11608 F775_11609 F775_11614 F775_11616 F775_11628 F775_11636 F775_11644 F775_11646 F775_11647 F775_11649 F775_11654 F775_11659 F775_11675 F775_11677
F775_11679 F775_11681 F775_11683 F775_11686 F775_11694 F775_11695 F775_11699 F775_11714 F775_11715 F775_11719 F775_11726 F775_11732 F775_11734 F775_11737 F775_11739 F775_11741 F775_11757 F775_11762 F775_11765 F775_11767 F775_11768 F775_11769 F775_11770 F775_11777 F775_11779
F775_11780 F775_11783 F775_11794 F775_11797 F775_11798 F775_11809 F775_11815 F775_11816 F775_11817 F775_11823 F775_11826 F775_11831 F775_11836 F775_11842 F775_11843 F775_11846 F775_11850 F775_11853 F775_11854 F775_11855 F775_11861 F775_11863 F775_11866 F775_11869 F775_11871
F775_11872 F775_11876 F775_11883 F775_11892 F775_11897 F775_11913 F775_11914 F775_11916 F775_11926 F775_11927 F775_11929 F775_11937 F775_11940 F775_11942 F775_11944 F775_11950 F775_11952 F775_11956 F775_11969 F775_11974 F775_11980 F775_11998 F775_11999 F775_12004 F775_12008
F775_12013 F775_12014 F775_12017 F775_12018 F775_12021 F775_12025 F775_12027 F775_12031 F775_12042 F775_12043 F775_12044 F775_12049 F775_12054 F775_12061 F775_12064 F775_12065 F775_12066 F775_12068 F775_12070 F775_12076 F775_12082 F775_12091 F775_12092 F775_12096 F775_12101
F775_12102 F775_12103 F775_12107 F775_12110 F775_12116 F775_12120 F775_12121 F775_12123 F775_12126 F775_12129 F775_12130 F775_12133 F775_12136 F775_12138 F775_12139 F775_12140 F775_12141 F775_12142 F775_12145 F775_12153 F775_12154 F775_12158 F775_12162 F775_12167 F775_12173
F775_12176 F775_12177 F775_12178 F775_12179 F775_12180 F775_12183 F775_12186 F775_12189 F775_12192 F775_12197 F775_12198 F775_12199 F775_12210 F775_12211 F775_12213 F775_12215 F775_12218 F775_12223 F775_12224 F775_12230 F775_12232 F775_12240 F775_12245 F775_12246 F775_12247
F775_12251 F775_12255 F775_12265 F775_12268 F775_12269 F775_12271 F775_12272 F775_12275 F775_12277 F775_12285 F775_12289 F775_12297 F775_12304 F775_12305 F775_12309 F775_12312 F775_12314 F775_12315 F775_12316 F775_12323 F775_12324 F775_12327 F775_12333 F775_12334 F775_12367
F775_12369 F775_12376 F775_12385 F775_12388 F775_12393 F775_12404 F775_12411 F775_12418 F775_12422 F775_12424 F775_12433 F775_12438 F775_12441 F775_12446 F775_12450 F775_12452 F775_12455 F775_12459 F775_12461 F775_12466 F775_12470 F775_12477 F775_12481 F775_12482 F775_12506
F775_12510 F775_12511 F775_12517 F775_12520 F775_12526 F775_12543 F775_12545 F775_12550 F775_12558 F775_12559 F775_12560 F775_12565 F775_12566 F775_12568 F775_12574 F775_12593 F775_12602 F775_12603 F775_12606 F775_12608 F775_12609 F775_12613 F775_12615 F775_12616 F775_12619
F775_12624 F775_12628 F775_12635 F775_12662 F775_12663 F775_12666 F775_12671 F775_12678 F775_12691 F775_12703 F775_12708 F775_12709 F775_12720 F775_12731 F775_12742 F775_12744 F775_12746 F775_12748 F775_12750 F775_12754 F775_12756 F775_12761 F775_12778 F775_12780 F775_12802
F775_12803 F775_12815 F775_12819 F775_12823 F775_12827 F775_12830 F775_12842 F775_12843 F775_12846 F775_12847 F775_12851 F775_12860 F775_12862 F775_12864 F775_12865 F775_12868 F775_12879 F775_12880 F775_12883 F775_12884 F775_12895 F775_12904 F775_12907 F775_12909 F775_12914
F775_12918 F775_12921 F775_12922 F775_12927 F775_12930 F775_12931 F775_12932 F775_12938 F775_12950 F775_12957 F775_12960 F775_12975 F775_12976 F775_12978 F775_12979 F775_12981 F775_12987 F775_12992 F775_12993 F775_12995 F775_12997 F775_12999 F775_13011 F775_13014 F775_13016
F775_13019 F775_13027 F775_13044 F775_13050 F775_13057 F775_13058 F775_13061 F775_13062 F775_13063 F775_13065 F775_13081 F775_13083 F775_13084 F775_13088 F775_13089 F775_13100 F775_13110 F775_13111 F775_13112 F775_13114 F775_13121 F775_13122 F775_13127 F775_13128 F775_13132
F775_13133 F775_13135 F775_13140 F775_13142 F775_13144 F775_13147 F775_13162 F775_13164 F775_13173 F775_13174 F775_13176 F775_13190 F775_13194 F775_13196 F775_13200 F775_13203 F775_13204 F775_13229 F775_13230 F775_13245 F775_13253 F775_13258 F775_13261 F775_13263 F775_13265
F775_13267 F775_13268 F775_13271 F775_13274 F775_13278 F775_13279 F775_13281 F775_13297 F775_13304 F775_13307 F775_13309 F775_13312 F775_13316 F775_13318 F775_13319 F775_13323 F775_13330 F775_13334 F775_13337 F775_13338 F775_13340 F775_13341 F775_13346 F775_13351 F775_13353
F775_13356 F775_13358 F775_13367 F775_13371 F775_13376 F775_13377 F775_13380 F775_13381 F775_13382 F775_13383 F775_13384 F775_13389 F775_13391 F775_13394 F775_13397 F775_13399 F775_13402 F775_13404 F775_13407 F775_13417 F775_13419 F775_13423 F775_13429 F775_13430 F775_13432
F775_13433 F775_13438 F775_13441 F775_13444 F775_13445 F775_13447 F775_13453 F775_13463 F775_13467 F775_13474 F775_13477 F775_13481 F775_13485 F775_13488 F775_13490 F775_13496 F775_13501 F775_13505 F775_13507 F775_13511 F775_13512 F775_13514 F775_13518 F775_13522 F775_13525
F775_13539 F775_13552 F775_13556 F775_13574 F775_13579 F775_13580 F775_13584 F775_13594 F775_13598 F775_13610 F775_13620 F775_13626 F775_13632 F775_13638 F775_13643 F775_13645 F775_13652 F775_13654 F775_13657 F775_13665 F775_13669 F775_13674 F775_13676 F775_13680 F775_13684
F775_13692 F775_13702 F775_13703 F775_13711 F775_13712 F775_13713 F775_13719 F775_13723 F775_13726 F775_13729 F775_13730 F775_13731 F775_13736 F775_13740 F775_13745 F775_13757 F775_13758 F775_13760 F775_13764 F775_13770 F775_13787 F775_13788 F775_13791 F775_13793 F775_13795
F775_13797 F775_13798 F775_13800 F775_13804 F775_13805 F775_13806 F775_13811 F775_13820 F775_13822 F775_13827 F775_13834 F775_13835 F775_13846 F775_13848 F775_13853 F775_13856 F775_13865 F775_13867 F775_13875 F775_13886 F775_13900 F775_13901 F775_13906 F775_13907 F775_13915
F775_13932 F775_13933 F775_13940 F775_13941 F775_13945 F775_13946 F775_13949 F775_13953 F775_13954 F775_13955 F775_13956 F775_13957 F775_13958 F775_13961 F775_13964 F775_13966 F775_13967 F775_13979 F775_13985 F775_13987 F775_13992 F775_14004 F775_14006 F775_14008 F775_14009
F775_14010 F775_14016 F775_14023 F775_14027 F775_14029 F775_14030 F775_14034 F775_14039 F775_14040 F775_14041 F775_14045 F775_14050 F775_14053 F775_14071 F775_14078 F775_14088 F775_14094 F775_14108 F775_14111 F775_14120 F775_14124 F775_14129 F775_14132 F775_14138 F775_14139
F775_14142 F775_14144 F775_14150 F775_14163 F775_14169 F775_14171 F775_14176 F775_14177 F775_14178 F775_14180 F775_14183 F775_14187 F775_14188 F775_14191 F775_14192 F775_14197 F775_14214 F775_14215 F775_14217 F775_14220 F775_14238 F775_14242 F775_14246 F775_14251 F775_14252
F775_14254 F775_14255 F775_14256 F775_14262 F775_14266 F775_14268 F775_14270 F775_14273 F775_14276 F775_14283 F775_14284 F775_14292 F775_14300 F775_14302 F775_14303 F775_14307 F775_14308 F775_14313 F775_14324 F775_14333 F775_14334 F775_14335 F775_14339 F775_14340 F775_14341
F775_14349 F775_14358 F775_14363 F775_14365 F775_14375 F775_14379 F775_14388 F775_14390 F775_14392 F775_14393 F775_14395 F775_14396 F775_14397 F775_14402 F775_14404 F775_14408 F775_14412 F775_14414 F775_14416 F775_14420 F775_14426 F775_14430 F775_14431 F775_14432 F775_14434
F775_14437 F775_14442 F775_14444 F775_14447 F775_14453 F775_14455 F775_14460 F775_14462 F775_14465 F775_14475 F775_14483 F775_14488 F775_14490 F775_14493 F775_14494 F775_14504 F775_14507 F775_14521 F775_14523 F775_14530 F775_14540 F775_14542 F775_14549 F775_14550 F775_14551
F775_14552 F775_14559 F775_14562 F775_14563 F775_14564 F775_14573 F775_14589 F775_14592 F775_14604 F775_14606 F775_14609 F775_14612 F775_14622 F775_14625 F775_14626 F775_14635 F775_14640 F775_14643 F775_14646 F775_14652 F775_14663 F775_14664 F775_14668 F775_14669 F775_14674
F775_14683 F775_14685 F775_14689 F775_14692 F775_14700 F775_14709 F775_14713 F775_14718 F775_14719 F775_14722 F775_14724 F775_14730 F775_14732 F775_14733 F775_14735 F775_14740 F775_14742 F775_14747 F775_14753 F775_14760 F775_14764 F775_14775 F775_14776 F775_14778 F775_14781
F775_14784 F775_14790 F775_14792 F775_14793 F775_14794 F775_14795 F775_14797 F775_14802 F775_14805 F775_14807 F775_14810 F775_14812 F775_14820 F775_14822 F775_14830 F775_14839 F775_14853 F775_14855 F775_14857 F775_14859 F775_14860 F775_14861 F775_14879 F775_14880 F775_14884
F775_14892 F775_14893 F775_14900 F775_14914 F775_14918 F775_14925 F775_14926 F775_14931 F775_14945 F775_14950 F775_14952 F775_14957 F775_14965 F775_14967 F775_14969 F775_14979 F775_14981 F775_14983 F775_14988 F775_15004 F775_15005 F775_15006 F775_15008 F775_15017 F775_15020
F775_15023 F775_15028 F775_15031 F775_15041 F775_15049 F775_15051 F775_15056 F775_15059 F775_15064 F775_15068 F775_15085 F775_15086 F775_15087 F775_15101 F775_15102 F775_15103 F775_15109 F775_15120 F775_15122 F775_15126 F775_15127 F775_15128 F775_15133 F775_15134 F775_15138
F775_15141 F775_15147 F775_15150 F775_15159 F775_15160 F775_15165 F775_15173 F775_15176 F775_15179 F775_15184 F775_15185 F775_15194 F775_15195 F775_15200 F775_15215 F775_15216 F775_15219 F775_15229 F775_15230 F775_15231 F775_15233 F775_15235 F775_15239 F775_15244 F775_15245
F775_15247 F775_15248 F775_15258 F775_15259 F775_15262 F775_15279 F775_15280 F775_15281 F775_15285 F775_15288 F775_15289 F775_15290 F775_15292 F775_15294 F775_15295 F775_15304 F775_15309 F775_15311 F775_15312 F775_15313 F775_15321 F775_15324 F775_15330 F775_15339 F775_15342
F775_15357 F775_15365 F775_15366 F775_15372 F775_15376 F775_15382 F775_15385 F775_15388 F775_15389 F775_15391 F775_15393 F775_15396 F775_15398 F775_15402 F775_15404 F775_15415 F775_15420 F775_15423 F775_15433 F775_15435 F775_15437 F775_15439 F775_15443 F775_15446 F775_15449
F775_15455 F775_15456 F775_15459 F775_15461 F775_15468 F775_15480 F775_15492 F775_15494 F775_15506 F775_15507 F775_15511 F775_15521 F775_15522 F775_15524 F775_15527 F775_15532 F775_15536 F775_15544 F775_15547 F775_15548 F775_15550 F775_15552 F775_15559 F775_15564 F775_15565
F775_15569 F775_15570 F775_15574 F775_15575 F775_15576 F775_15587 F775_15588 F775_15596 F775_15602 F775_15614 F775_15615 F775_15619 F775_15622 F775_15624 F775_15628 F775_15629 F775_15641 F775_15649 F775_15650 F775_15652 F775_15653 F775_15674 F775_15676 F775_15681 F775_15688
F775_15690 F775_15692 F775_15697 F775_15699 F775_15705 F775_15708 F775_15709 F775_15717 F775_15721 F775_15724 F775_15726 F775_15729 F775_15734 F775_15743 F775_15748 F775_15759 F775_15762 F775_15763 F775_15764 F775_15767 F775_15776 F775_15778 F775_15783 F775_15786 F775_15788
F775_15790 F775_15792 F775_15794 F775_15799 F775_15807 F775_15813 F775_15819 F775_15825 F775_15826 F775_15827 F775_15837 F775_15840 F775_15847 F775_15861 F775_15863 F775_15866 F775_15873 F775_15876 F775_15880 F775_15883 F775_15884 F775_15892 F775_15908 F775_15909 F775_15912
F775_15919 F775_15925 F775_15928 F775_15931 F775_15932 F775_15937 F775_15939 F775_15941 F775_15942 F775_15946 F775_15947 F775_15953 F775_15963 F775_15966 F775_15971 F775_15981 F775_15983 F775_15985 F775_15996 F775_15997 F775_15998 F775_16000 F775_16002 F775_16004 F775_16016
F775_16021 F775_16029 F775_16030 F775_16034 F775_16056 F775_16059 F775_16064 F775_16067 F775_16072 F775_16074 F775_16078 F775_16083 F775_16085 F775_16089 F775_16100 F775_16101 F775_16102 F775_16103 F775_16107 F775_16112 F775_16118 F775_16119 F775_16124 F775_16128 F775_16130
F775_16139 F775_16144 F775_16145 F775_16149 F775_16162 F775_16167 F775_16171 F775_16175 F775_16179 F775_16181 F775_16184 F775_16192 F775_16195 F775_16201 F775_16203 F775_16205 F775_16213 F775_16222 F775_16231 F775_16234 F775_16235 F775_16238 F775_16239 F775_16242 F775_16243
F775_16247 F775_16251 F775_16254 F775_16272 F775_16273 F775_16277 F775_16280 F775_16283 F775_16294 F775_16302 F775_16305 F775_16321 F775_16325 F775_16327 F775_16333 F775_16335 F775_16336 F775_16345 F775_16346 F775_16348 F775_16352 F775_16358 F775_16361 F775_16366 F775_16374
F775_16378 F775_16380 F775_16381 F775_16382 F775_16390 F775_16393 F775_16397 F775_16402 F775_16405 F775_16406 F775_16407 F775_16414 F775_16419 F775_16439 F775_16440 F775_16446 F775_16448 F775_16449 F775_16454 F775_16456 F775_16464 F775_16467 F775_16469 F775_16470 F775_16471
F775_16474 F775_16484 F775_16493 F775_16494 F775_16497 F775_16499 F775_16510 F775_16516 F775_16530 F775_16535 F775_16536 F775_16542 F775_16552 F775_16553 F775_16559 F775_16560 F775_16562 F775_16566 F775_16568 F775_16575 F775_16578 F775_16582 F775_16593 F775_16594 F775_16597
F775_16600 F775_16631 F775_16632 F775_16633 F775_16634 F775_16635 F775_16642 F775_16645 F775_16648 F775_16650 F775_16651 F775_16653 F775_16674 F775_16678 F775_16679 F775_16684 F775_16692 F775_16693 F775_16699 F775_16701 F775_16703 F775_16705 F775_16711 F775_16725 F775_16729
F775_16742 F775_16748 F775_16752 F775_16758 F775_16763 F775_16765 F775_16766 F775_16770 F775_16776 F775_16783 F775_16793 F775_16795 F775_16798 F775_16799 F775_16804 F775_16807 F775_16808 F775_16815 F775_16816 F775_16820 F775_16827 F775_16833 F775_16834 F775_16841 F775_16842
F775_16850 F775_16859 F775_16862 F775_16869 F775_16872 F775_16873 F775_16875 F775_16884 F775_16893 F775_16898 F775_16901 F775_16904 F775_16908 F775_16920 F775_16933 F775_16934 F775_16943 F775_16945 F775_16946 F775_16956 F775_16958 F775_16959 F775_16960 F775_16962 F775_16963
F775_16964 F775_16972 F775_16973 F775_16983 F775_16989 F775_16998 F775_17007 F775_17012 F775_17014 F775_17018 F775_17024 F775_17028 F775_17031 F775_17034 F775_17042 F775_17045 F775_17050 F775_17051 F775_17052 F775_17054 F775_17058 F775_17062 F775_17070 F775_17071 F775_17072
F775_17073 F775_17074 F775_17076 F775_17079 F775_17080 F775_17083 F775_17085 F775_17087 F775_17088 F775_17090 F775_17091 F775_17094 F775_17096 F775_17099 F775_17100 F775_17103 F775_17105 F775_17115 F775_17117 F775_17118 F775_17125 F775_17135 F775_17140 F775_17145 F775_17146
F775_17148 F775_17151 F775_17155 F775_17157 F775_17162 F775_17166 F775_17167 F775_17172 F775_17179 F775_17188 F775_17193 F775_17201 F775_17202 F775_17205 F775_17214 F775_17218 F775_17220 F775_17221 F775_17225 F775_17227 F775_17233 F775_17234 F775_17236 F775_17251 F775_17254
F775_17255 F775_17257 F775_17261 F775_17263 F775_17275 F775_17278 F775_17280 F775_17285 F775_17292 F775_17298 F775_17304 F775_17323 F775_17328 F775_17335 F775_17337 F775_17341 F775_17342 F775_17347 F775_17348 F775_17366 F775_17368 F775_17369 F775_17375 F775_17379 F775_17386
F775_17394 F775_17395 F775_17397 F775_17405 F775_17410 F775_17416 F775_17419 F775_17422 F775_17423 F775_17424 F775_17425 F775_17442 F775_17446 F775_17447 F775_17451 F775_17454 F775_17455 F775_17460 F775_17469 F775_17470 F775_17472 F775_17474 F775_17481 F775_17494 F775_17496
F775_17497 F775_17499 F775_17514 F775_17516 F775_17518 F775_17520 F775_17521 F775_17524 F775_17525 F775_17528 F775_17532 F775_17540 F775_17541 F775_17547 F775_17553 F775_17555 F775_17561 F775_17564 F775_17579 F775_17580 F775_17581 F775_17582 F775_17583 F775_17588 F775_17591
F775_17595 F775_17597 F775_17602 F775_17619 F775_17621 F775_17625 F775_17626 F775_17631 F775_17632 F775_17636 F775_17638 F775_17642 F775_17665 F775_17669 F775_17672 F775_17681 F775_17687 F775_17689 F775_17690 F775_17692 F775_17696 F775_17697 F775_17698 F775_17707 F775_17708
F775_17710 F775_17716 F775_17720 F775_17737 F775_17740 F775_17755 F775_17762 F775_17769 F775_17770 F775_17784 F775_17791 F775_17792 F775_17794 F775_17800 F775_17803 F775_17816 F775_17820 F775_17824 F775_17825 F775_17827 F775_17831 F775_17834 F775_17836 F775_17840 F775_17842
F775_17848 F775_17852 F775_17853 F775_17861 F775_17868 F775_17886 F775_17888 F775_17889 F775_17894 F775_17895 F775_17897 F775_17898 F775_17899 F775_17902 F775_17908 F775_17909 F775_17912 F775_17913 F775_17914 F775_17916 F775_17920 F775_17921 F775_17922 F775_17931 F775_17936
F775_17937 F775_17942 F775_17945 F775_17956 F775_17961 F775_17963 F775_17967 F775_17970 F775_17971 F775_17978 F775_17979 F775_17989 F775_18002 F775_18005 F775_18012 F775_18015 F775_18026 F775_18028 F775_18030 F775_18031 F775_18037 F775_18044 F775_18048 F775_18049 F775_18050
F775_18054 F775_18055 F775_18062 F775_18063 F775_18072 F775_18075 F775_18076 F775_18077 F775_18079 F775_18080 F775_18081 F775_18096 F775_18101 F775_18114 F775_18118 F775_18120 F775_18123 F775_18124 F775_18127 F775_18130 F775_18145 F775_18148 F775_18149 F775_18153 F775_18156
F775_18160 F775_18164 F775_18167 F775_18169 F775_18171 F775_18178 F775_18179 F775_18183 F775_18189 F775_18202 F775_18209 F775_18210 F775_18214 F775_18217 F775_18219 F775_18223 F775_18224 F775_18232 F775_18235 F775_18242 F775_18243 F775_18248 F775_18250 F775_18251 F775_18252

Regulon: F775_13439 targets
